MapMan bin: RNA processing > organelle machinery > plastidial mRNA stabilisation > ribonucleoprotein (CP33a)
Species: Lupinus albus
Database: MapMan bin assignment (PLAZA 5.0)
Identifier: 16.11.2.3
Parent bin: RNA processing > organelle machinery > plastidial mRNA stabilisation

Genes assigned to this bin (1):
- Lalb_Chr25g0287941
